One subsystem of modelc (27410/27410-group-assigment-12), a genome-scale metabolic model of Vibrio natriegens NBRC 15636 = ATCC 14048 = DSM 759: 3 reactions and 4 genes.
The model file names no subsystems; reactions are grouped by the subsystem or pathway that their identifiers have in BiGG, VMH, KEGG or MetaCyc, so a group may be only a fragment of its pathway.

1. Choline dehydrogenase, EC 1.1.1.1
   Choline + NAD+ -> Betaine aldehyde + H+ + NADH  (cytosol)
   Genes: WP_014232554.1 or WP_014234621.1 or WP_020333794.1

2. D amino acid oxidase, EC 1.4.3.3
   D-Alanine + H2O + O2 -> Hydrogen peroxide + Ammonium + Pyruvate  (cytosol)
   Genes: WP_020334812.1

3. NH4OH dissociation
   H+ + Ammonium hydroxide <-> H2O + Ammonium  (cytosol)

Genes: WP_014232554.1, WP_014234621.1, WP_020333794.1, WP_020334812.1

Subsystem: Other Amino Acid Metabolism